MapMan bin: Cell cycle organisation > cell cycle control > regulation
Species: Panicum hallii
Database: MapMan bin assignment (PLAZA 5.0)
Identifier: 13.1.2
Parent bin: Cell cycle organisation > cell cycle control
Child terms with annotated genes: Cell cycle organisation > cell cycle control > regulation > MuvB/DREAM regulatory complexes (16); Cell cycle organisation > cell cycle control > regulation > key regulator (RBR) (2); Cell cycle organisation > cell cycle control > regulation > transcription factor (DEL) (2); Cell cycle organisation > cell cycle control > regulation > regulatory kinase (WEE1) (1); Cell cycle organisation > cell cycle control > regulation > regulatory factor (FBL17) (2); Cell cycle organisation > cell cycle control > regulation > regulatory helicase (RTEL) (1)

Cell cycle organisation > cell cycle control > regulation > MuvB/DREAM regulatory complexes (16):
Pahal.5G507300, Pahal.4G152400, Pahal.5G150300, Pahal.6G254100, Pahal.3G032600, Pahal.7G142700, Pahal.2G356800, Pahal.6G173400, Pahal.7G013100, Pahal.9G601600, Pahal.1G108900, Pahal.9G238000, Pahal.5G206900, Pahal.9G060500, Pahal.9G370400, Pahal.1G258000

Cell cycle organisation > cell cycle control > regulation > key regulator (RBR) (2):
Pahal.6G285700, Pahal.8G196100

Cell cycle organisation > cell cycle control > regulation > transcription factor (DEL) (2):
Pahal.1G384900, Pahal.4G273300

Cell cycle organisation > cell cycle control > regulation > regulatory kinase (WEE1) (1):
- Pahal.1G028100

Cell cycle organisation > cell cycle control > regulation > regulatory factor (FBL17) (2):
- Pahal.3G488200
- Pahal.9G160700

Cell cycle organisation > cell cycle control > regulation > regulatory helicase (RTEL) (1):
Pahal.5G260900
